Organism: Acidovorax kalamii. Proteins placed by automatic annotation (unreviewed entries).

Member: 3-hydroxyisobutyrate dehydrogenase (EC 1.1.1.31). Genes: mmsB (CBY09_19060, A0A235EIM7)
  3-hydroxy-2-methylpropanoate + NAD(+) = 2-methyl-3-oxopropanoate + NADH + H(+) [RHEA:17681]

Pathway: L-valine degradation (amino-acid degradation) in Acidovorax kalamii.
